Organism: Duncaniella sp. C9, genome GCF_004803935.1 (Bacteroidota); 11 of 15 orthologous groups of one pathway present.

- NuoB, NADH:ubiquinone oxidoreductase 20 kD subunit (chain B) or related Fe-S oxidoreductase (COG0377; EC 7.1.1.2): E7745_RS02480 (WP_136408234.1, 202 aa)
  a ubiquinone + NADH + 5 H(+)(in) = a ubiquinol + NAD(+) + 4 H(+)(out)
- NuoD, NADH:ubiquinone oxidoreductase 49 kD subunit (chain D) (COG0649; EC 7.1.1.2): E7745_RS02475 (WP_107033111.1, 544 aa)
  a ubiquinone + NADH + 5 H(+)(in) = a ubiquinol + NAD(+) + 4 H(+)(out)
- NuoK, NADH:ubiquinone oxidoreductase subunit 11 or 4L (chain K) (COG0713; EC 7.1.1.2): E7745_RS02415 (WP_107033122.1, 103 aa)
  a ubiquinone + NADH + 5 H(+)(in) = a ubiquinol + NAD(+) + 4 H(+)(out)
- NuoA, NADH:ubiquinone oxidoreductase subunit 3 (chain A) (COG0838; EC 7.1.1.2): E7745_RS02485 (WP_107033109.1, 122 aa)
  a ubiquinone + NADH + 5 H(+)(in) = a ubiquinol + NAD(+) + 4 H(+)(out)
- NuoJ, NADH:ubiquinone oxidoreductase subunit 6 (chain J) (COG0839; EC 7.1.1.2): E7745_RS02420 (WP_107033121.1, 171 aa)
  a ubiquinone + NADH + 5 H(+)(in) = a ubiquinol + NAD(+) + 4 H(+)(out)
- NuoC, NADH:ubiquinone oxidoreductase 27 kD subunit (chain C) (COG0852; EC 7.1.1.2): E7745_RS02475 (WP_107033111.1, 544 aa)
  a ubiquinone + NADH + 5 H(+)(in) = a ubiquinol + NAD(+) + 4 H(+)(out)
- NuoH, NADH:ubiquinone oxidoreductase subunit 1 (chain H) (COG1005; EC 7.1.1.2): E7745_RS02470 (WP_107033112.1, 358 aa)
  a ubiquinone + NADH + 5 H(+)(in) = a ubiquinol + NAD(+) + 4 H(+)(out)
- NuoN, NADH:ubiquinone oxidoreductase subunit 2 (chain N) (COG1007; EC 7.1.1.2): E7745_RS02400 (WP_123397853.1, 480 aa)
  a ubiquinone + NADH + 5 H(+)(in) = a ubiquinol + NAD(+) + 4 H(+)(out)
- NuoM, NADH:ubiquinone oxidoreductase subunit 4 (chain M) (COG1008; EC 7.1.1.2): E7745_RS02405 (WP_107033124.1, 501 aa)
  a ubiquinone + NADH + 5 H(+)(in) = a ubiquinol + NAD(+) + 4 H(+)(out)
- NuoL, Membrane H+-translocase/NADH:ubiquinone oxidoreductase subunit 5 (chain L)/Multisubunit Na+/H+ antiporter, MnhA subunit (COG1009; EC 7.1.1.2): E7745_RS02410 (WP_107033123.1, 648 aa)
  a ubiquinone + NADH + 5 H(+)(in) = a ubiquinol + NAD(+) + 4 H(+)(out)
- NuoI, Formate hydrogenlyase subunit 6/NADH:ubiquinone oxidoreductase 23 kD subunit (chain I) (COG1143; EC 7.1.1.2): E7745_RS00665 (WP_107031664.1, 76 aa), E7745_RS02425 (WP_107033120.1, 248 aa), E7745_RS02895 (WP_136408265.1, 1187 aa), E7745_RS04655 (WP_123398823.1, 290 aa), E7745_RS08150 (WP_123398014.1, 518 aa), E7745_RS09890 (WP_136408757.1, 273 aa)
  a ubiquinone + NADH + 5 H(+)(in) = a ubiquinol + NAD(+) + 4 H(+)(out)
Not found in this genome: NuoG (COG1034), NuoF (COG1894), NuoE (COG1905), NDUFA12 (COG3761)

Pathway or system: NADH dehydrogenase.
